Protoheme biosynthesis in Sodiomyces alkalinus F11

Class: Porphyrin-containing compound metabolism. Proteins placed by automatic annotation (unreviewed entries).

Sub-pathway: protoheme from protoporphyrin-IX
Step 1 of 1: protoporphyrin ferrochelatase (EC 4.98.1.1). Genes: SODALDRAFT_286647 (A0A3N2Q4V5)
  heme b + 2 H(+) = protoporphyrin IX + Fe(2+) [RHEA:22584]
